# Lipid metabolism > phytosterol biosynthesis > plant sterol pathway > cyclopropylsterol isomerase (CPI)

Organism: Eragrostis curvula
Source: MapMan bin assignment (PLAZA 5.0)

Genes assigned to this bin (2):
- EJB05_28266
- EJB05_52220

Identifier: 5.5.1.8
Parent bin: Lipid metabolism > phytosterol biosynthesis > plant sterol pathway
